Organism: Phyllostachys edulis
Source: MapMan bin assignment (PLAZA 5.0)

Genes assigned to this bin (6):
PH02Gene12307, PH02Gene13011, PH02Gene14494, PH02Gene16131, PH02Gene24679, PH02Gene28276

MapMan bin: Protein modification > phosphorylation > TKL protein kinase superfamily > protein kinase (LRR-IV)
Identifier: 18.4.1.4
Parent bin: Protein modification > phosphorylation > TKL protein kinase superfamily
